AGORA2 Leminorella grimontii ATCC 33999: Nucleotide interconversion
Organism: Leminorella grimontii ATCC 33999
58 reactions and 41 genes.
Reactions are grouped by the subsystem they have in other AGORA2 strains.

1. Adenylate Kinase (ADK1), EC 2.7.4.3
   AMP + ATP <=> 2 ADP  (cytoplasm)
   Genes: g.206563.CDS.3516

2. Adenylate Cyclase (ADNCYC), EC 4.6.1.1
   ATP => 3,5-cyclic AMP(1-) + Diphosphate  (cytoplasm)
   Genes: g.206563.CDS.2898 or g.206563.CDS.3676 or g.206563.CDS.2898 or g.206563.CDS.3676

3. 3, 5-Cyclic-Nucleotide Phosphodiesterase (PDE1), EC 3.1.4.17, 3.1.4.53
   3,5-cyclic AMP(1-) + Water => AMP + proton  (cytoplasm)
   Genes: g.206563.CDS.2846

4. Adenosine Kinase (ADNK1), EC 2.7.1.20, 2.7.1.74
   Adenosine + ATP => ADP + AMP + proton  (cytoplasm)
   Genes: g.206563.CDS.2972

5. ADPribose Diphosphatase (ADPRDP), EC 3.6.1.13
   ADPribose + Water => AMP + 2 proton + alpha-D-Ribose 5-phosphate  (cytoplasm)
   Genes: g.206563.CDS.1661 or g.206563.CDS.2028

6. AMP nucleosidase (AMPN), EC 3.2.2.4
   AMP + Water => Adenine + alpha-D-Ribose 5-phosphate  (cytoplasm)
   Genes: g.206563.CDS.4

7. adenine deaminase (ADD), EC 3.5.4.2
   Adenine + Water + proton => Hypoxanthine + Ammonium  (cytoplasm)
   Genes: g.206563.CDS.3183 or g.206563.CDS.400 or g.206563.CDS.783

8. Purine-Nucleoside Phosphorylase (Adenosine) (PUNP1), EC 2.4.2.1
   Adenosine + hydrogenphosphate <=> Adenine + alpha-D-Ribose 1-phosphate  (cytoplasm)
   Genes: g.206563.CDS.1752

9. Purine-Nucleoside Phosphorylase (Xanthosine) (PUNP7), EC 2.4.2.-, 2.4.2.1
   hydrogenphosphate + xanthosine <=> alpha-D-Ribose 1-phosphate + Xanthine  (cytoplasm)
   Genes: g.206563.CDS.1752 or g.206563.CDS.1979

10. Ap4A hydrolase (AP4AH), EC 3.6.1.41
   P(1),P(4)-bis(5-adenosyl) tetraphosphate(4-) + Water => 2 ADP + 2 proton  (cytoplasm)
   Genes: g.206563.CDS.2662

11. 3, 5-Bisphosphate Nucleotidase (BPNT), EC 3.1.3.7, 3.1.3.97
   Water + adenosine 3,5-bismonophosphate(4-) => AMP + hydrogenphosphate  (cytoplasm)
   Genes: g.206563.CDS.2939

12. Cytidylate Kinase (CMP) (CYTK1), EC 2.7.4.14, 2.7.4.25
   ATP + CMP <=> ADP + CDP  (cytoplasm)
   Genes: g.206563.CDS.2619

13. Nucleoside-Diphosphate Kinase (ATP:CDP) (NDPK3), EC 2.7.4.6
   ATP + CDP <=> ADP + CTP  (cytoplasm)
   Genes: g.206563.CDS.1473

14. dCTP deaminase (DCTPD2), EC 3.5.4.13
   CTP + Water + proton => Ammonium + UTP  (cytoplasm)
   Genes: g.206563.CDS.1441

15. CTP Synthase (NH3) (CTPS1), EC 6.3.4.2
   ATP + Ammonium + UTP => ADP + CTP + 2 proton + hydrogenphosphate  (cytoplasm)
   Genes: g.206563.CDS.2355 or g.206563.CDS.2676

16. ribonucleoside-triphosphate reductase (CTP) (RNTR3), EC 1.17.4.2
   CTP + Reduced thioredoxin => dCTP + Water + Oxidized thioredoxin  (cytoplasm)
   Genes: g.206563.CDS.2985

17. dCTP deaminase (DCTPD), EC 3.5.4.13
   dCTP + Water + proton => dUTP + Ammonium  (cytoplasm)
   Genes: g.206563.CDS.1441

18. Nucleoside-Diphosphate Kinase (ATP:dUDP) (NDPK6), EC 2.7.4.6
   ATP + dUDP <=> ADP + dUTP  (cytoplasm)
   Genes: g.206563.CDS.1473

19. Nucleoside-Diphosphate Kinase (ATP:dCDP) (NDPK7), EC 2.7.4.6
   ATP + dCDP <=> ADP + dCTP  (cytoplasm)
   Genes: g.206563.CDS.1473

20. Nucleoside-Diphosphate Kinase (ATP:UDP) (NDPK2), EC 2.7.4.6
   ATP + UDP <=> ADP + UTP  (cytoplasm)
   Genes: g.206563.CDS.1473

21. ribonucleoside-triphosphate reductase (UTP) (RNTR4), EC 1.17.4.2
   Reduced thioredoxin + UTP => dUTP + Water + Oxidized thioredoxin  (cytoplasm)
   Genes: g.206563.CDS.2985

22. Ribonucleoside-Diphosphate Reductase (CDP) (RNDR3), EC 1.17.4.1
   CDP + Reduced thioredoxin => dCDP + Water + Oxidized thioredoxin  (cytoplasm)
   Genes: g.206563.CDS.1906 or g.206563.CDS.1942

23. Cytidylate Kinase (dCMP) (CYTK2), EC 2.7.4.13, 2.7.4.14, 2.7.4.25
   ATP + dCMP <=> ADP + dCDP  (cytoplasm)
   Genes: g.206563.CDS.2619

24. Deoxyguanylate Kinase (dGMP:ATP) (DGK1), EC 2.7.4.12, 2.7.4.13, 2.7.4.8
   ATP + dGMP <=> ADP + dGDP  (cytoplasm)
   Genes: g.206563.CDS.1870 or g.206563.CDS.1870

25. Nucleoside-Diphosphate Kinase (ATP:dGDP) (NDPK5), EC 2.7.4.6
   ATP + dGDP <=> ADP + dGTP  (cytoplasm)
   Genes: g.206563.CDS.1473

26. Nucleoside triphosphate tripolyhydrolase (NTPTP1), EC 3.1.5.1
   dGTP + Water => Deoxyguanosine + triphosphate(5-)  (cytoplasm)
   Genes: g.206563.CDS.2247

27. adenylate kinase (Inorganic triphosphate) (ADK2), EC 2.7.4.3
   AMP + triphosphate(5-) <=> ADP + Diphosphate  (cytoplasm)
   Genes: g.206563.CDS.3516

28. Deoxyuridine Phosphorylase (DURIPP), EC 2.4.2.1, 2.4.2.2, 2.4.2.3, 2.4.2.4
   Deoxyuridine + hydrogenphosphate <=> 2-Deoxy-D-ribose 1-phosphate + uracil  (cytoplasm)
   Genes: g.206563.CDS.1752

29. Guanosine ribohydrolase (GNNUC), EC 3.2.2.1
   Guanosine + Water => Guanine + D-ribose  (cytoplasm)
   Genes: g.206563.CDS.1804 or g.206563.CDS.859 or g.206563.CDS.297

30. guanosine-5-triphosphate,3-diphosphate diphosphatase (GTPDPDP), EC 3.6.1.40
   Guanosine 3-diphosphate 5-triphosphate + Water => proton + hydrogenphosphate + Guanosine 3,5-bis(diphosphate)  (cytoplasm)
   Genes: g.206563.CDS.3015

31. guanosine-3,5-bis(diphosphate) 3-diphosphatase (PPGPPDP), EC 3.1.7.2
   Water + Guanosine 3,5-bis(diphosphate) => GDP + Diphosphate  (cytoplasm)
   Genes: g.206563.CDS.1629

32. Inosine hydrolase (INSH), EC 3.2.2.8
   Water + Inosine => Hypoxanthine + D-ribose  (cytoplasm)
   Genes: g.206563.CDS.1804 or g.206563.CDS.297 or g.206563.CDS.859

33. Nucleoside-Diphosphate Kinase (ATP:GDP) (NDPK1), EC 2.7.4.6
   ATP + GDP <=> ADP + GTP  (cytoplasm)
   Genes: g.206563.CDS.1473

34. 3, 5-Cyclic-Nucleotide Phosphodiesterase (PDE4), EC 3.1.4.17, 3.1.4.35
   3,5-cyclic GMP(1-) + Water => GMP + proton  (cytoplasm)
   Genes: g.206563.CDS.2846

35. Guanylate Kinase (GMP:ATP) (GK1), EC 2.7.4.8
   ATP + GMP <=> ADP + GDP  (cytoplasm)
   Genes: g.206563.CDS.1870 or g.206563.CDS.1870

36. guanylate kinase (GMPdATP) (GK2), EC 2.7.4.8
   dATP + GMP <=> dADP + GDP  (cytoplasm)
   Genes: g.206563.CDS.1870

37. Nucleoside-Diphosphate Kinase (ATP:dADP) (NDPK8), EC 2.7.4.6
   ATP + dADP <=> ADP + dATP  (cytoplasm)
   Genes: g.206563.CDS.1473

38. ATP:AMP Phosphotransferase Ec:2.7.4.11 (r0345)
   ATP + dAMP(2-) <=> ADP + dADP  (cytoplasm)
   Genes: g.206563.CDS.3516

39. GMP Reductase (GMPR), EC 1.7.1.7
   GMP + 2 proton + Nicotinamide adenine dinucleotide phosphate - reduced => IMP + Nicotinamide adenine dinucleotide phosphate + Ammonium  (cytoplasm)
   Genes: g.206563.CDS.2095

40. Adenylosuccinate Synthase (ADSS), EC 6.3.4.4
   L-aspartate + GTP + IMP => N6-(1,2-Dicarboxyethyl)-AMP + GDP + 2 proton + hydrogenphosphate  (cytoplasm)
   Genes: g.206563.CDS.2844

41. IMP Dehydrogenase (IMPD), EC 1.1.1.205
   Water + IMP + Nicotinamide adenine dinucleotide => proton + Nicotinamide adenine dinucleotide - reduced + Xanthosine 5-phosphate  (cytoplasm)
   Genes: g.206563.CDS.1199

42. GMP Synthase (GMPS2), EC 6.3.5.2
   ATP + L-glutamine + Water + Xanthosine 5-phosphate => AMP + L-glutamate + GMP + 2 proton + Diphosphate  (cytoplasm)
   Genes: g.206563.CDS.1846

43. Ribonucleoside-Diphosphate Reductase (ADP) (RNDR1), EC 1.17.4.1
   ADP + Reduced thioredoxin => dADP + Water + Oxidized thioredoxin  (cytoplasm)
   Genes: g.206563.CDS.1906 or g.206563.CDS.1942

44. Ribonucleoside-Diphosphate Reductase (GDP) (RNDR2), EC 1.17.4.1
   GDP + Reduced thioredoxin => dGDP + Water + Oxidized thioredoxin  (cytoplasm)
   Genes: g.206563.CDS.1906 or g.206563.CDS.1942

45. Ribonucleoside-Diphosphate Reductase (UDP) (RNDR4), EC 1.17.4.1
   Reduced thioredoxin + UDP => dUDP + Water + Oxidized thioredoxin  (cytoplasm)
   Genes: g.206563.CDS.1906 or g.206563.CDS.1942

46. ATP:dUMP Phosphotransferase (URIDK3), EC 3.2.1.18
   ATP + dUMP <=> ADP + dUDP  (cytoplasm)
   Genes: g.206563.CDS.1471 or g.206563.CDS.1870

47. ribonucleoside-triphosphate reductase (ATP) (RNTR1), EC 1.17.4.2
   ATP + Reduced thioredoxin => dATP + Water + Oxidized thioredoxin  (cytoplasm)
   Genes: g.206563.CDS.2985

48. ribonucleoside-triphosphate reductase (GTP) (RNTR2), EC 1.17.4.2
   GTP + Reduced thioredoxin => dGTP + Water + Oxidized thioredoxin  (cytoplasm)
   Genes: g.206563.CDS.2985

49. Sulfate Adenylyltransferase (SADT), EC 2.7.7.4
   ATP + proton + sulfate => 5-adenylyl sulfate(2-) + Diphosphate  (cytoplasm)
   Genes: g.206563.CDS.1784 or g.206563.CDS.1949

50. Adenylyl-Sulfate Kinase (ADSK), EC 2.7.1.25
   5-adenylyl sulfate(2-) + ATP => ADP + proton + Phosphoadenosine phosphosulfate  (cytoplasm)
   Genes: g.206563.CDS.1298

51. Thymidylate Synthase (TMDS), EC 2.1.1.45
   dUMP + 5,10-Methylenetetrahydrofolate => 7,8-Dihydrofolate + dTMP  (cytoplasm)
   Genes: g.206563.CDS.1877

52. DTMP Kinase (DTMPK), EC 2.7.4.12, 2.7.4.13, 2.7.4.9
   ATP + dTMP => ADP + dTDP  (cytoplasm)
   Genes: g.206563.CDS.431

53. Nucleoside-Diphosphate Kinase (ATP:dTDP) (NDPK4), EC 2.7.4.6
   ATP + dTDP <=> ADP + dTTP  (cytoplasm)
   Genes: g.206563.CDS.1473

54. UMP Kinase (UMPK), EC 2.7.4.14, 2.7.4.22, 2.7.4.4
   ATP + UMP <=> ADP + UDP  (cytoplasm)
   Genes: g.206563.CDS.1471 or g.206563.CDS.3516 or g.206563.CDS.1870

55. Guanosine Aminohydrolase (r1384), EC 3.5.4.15
   Guanosine + Water + proton <=> Ammonium + xanthosine  (cytoplasm)
   Genes: g.206563.CDS.750

56. Xanthosine hydrolase (XTSNH), EC 3.2.2.8
   Water + xanthosine => D-ribose + Xanthine  (cytoplasm)
   Genes: g.206563.CDS.297 or g.206563.CDS.859 or g.206563.CDS.1804

57. ITPcytidine 5-phosphotransferase (CYTDK3), EC 2.7.4.14
   Cytidine + ITP(3-) => CMP + proton + IDP(3-)  (cytoplasm)
   Genes: g.206563.CDS.2619

58. Nucleoside-Diphosphate Kinase (ATP:IDP) (NDPK9), EC 2.7.4.6
   ATP + IDP(3-) <=> ADP + ITP(3-)  (cytoplasm)
   Genes: g.206563.CDS.1473